Organism: Rhizobium pisi. Proteins placed by automatic annotation (unreviewed entries).

Sub-pathway: cob(II)yrinate a,c-diamide from precorrin-2 (aerobic route)
Step 9 of 10: hydrogenobyrinic acid a,c-diamide synthase (glutamine-hydrolyzing) (EC 6.3.5.9). Genes: cobB (FHS26_005118, A0A427MF87)
  hydrogenobyrinate + 2 L-glutamine + 2 ATP + 2 H2O = hydrogenobyrinate a,c-diamide + 2 L-glutamate + 2 ADP + 2 phosphate + 2 H(+) [RHEA:12544]

Sub-pathway: adenosylcobalamin from cob(II)yrinate a,c-diamide
Step 2 of 7: corrinoid adenosyltransferase (EC 2.5.1.17). Genes: FHS26_004999 (A0A3R9BXM4)
  2 cob(II)yrinate a,c diamide + reduced [electron-transfer flavoprotein] + 2 ATP = 2 adenosylcob(III)yrinate a,c-diamide + 2 triphosphate + oxidized [electron-transfer flavoprotein] + 3 H(+) [RHEA:11528]
  2 cob(II)alamin + reduced [electron-transfer flavoprotein] + 2 ATP = 2 adenosylcob(III)alamin + 2 triphosphate + oxidized [electron-transfer flavoprotein] + 3 H(+) [RHEA:28671]
Step 2 of 7: corrinoid adenosyltransferase (EC 2.5.1.17). Genes: FHS26_005111 (A0A3R9B0P9)
  2 cob(II)alamin + reduced [electron-transfer flavoprotein] + 2 ATP = 2 adenosylcob(III)alamin + 2 triphosphate + oxidized [electron-transfer flavoprotein] + 3 H(+) [RHEA:28671]
  2 cob(II)yrinate a,c diamide + reduced [electron-transfer flavoprotein] + 2 ATP = 2 adenosylcob(III)yrinate a,c-diamide + 2 triphosphate + oxidized [electron-transfer flavoprotein] + 3 H(+) [RHEA:11528]
Step 5 of 7: adenosylcobinamide-phosphate guanylyltransferase (EC 2.7.7.62); adenosylcobinamide kinase (EC 2.7.1.156). Genes: FHS26_005108 (A0A427MFA2)
  adenosylcob(III)inamide phosphate + GTP + H(+) = adenosylcob(III)inamide-GDP + diphosphate [RHEA:22712]
  adenosylcob(III)inamide + ATP = adenosylcob(III)inamide phosphate + ADP + H(+) [RHEA:15769]
  adenosylcob(III)inamide + GTP = adenosylcob(III)inamide phosphate + GDP + H(+) [RHEA:15765]
Step 7 of 7: adenosylcobinamide-GDP ribazoletransferase (EC 2.7.8.26). Genes: cobS (FHS26_005168, A0A3R8ZYD8)
  alpha-ribazole 5'-phosphate + adenosylcob(III)inamide-GDP = adenosylcob(III)alamin 5'-phosphate + GMP + H(+) [RHEA:23560]
  alpha-ribazole + adenosylcob(III)inamide-GDP = adenosylcob(III)alamin + GMP + H(+) [RHEA:16049]

Not placed at a step:
Member: threonine-phosphate decarboxylase (EC 4.1.1.81). Genes: FHS26_005119 (A0A427MEU3)
  O-phospho-L-threonine + H(+) = (R)-1-aminopropan-2-yl phosphate + CO2 [RHEA:11492]
Other members. Genes: cobQ (FHS26_005104, A0A3R9B434), cobD (FHS26_005120, A0A427MF04), FHS26_002399 (A0A427N0G3), FHS26_002398 (A0A427N0G5), FHS26_002396 (A0A427N0J2), FHS26_002395 (A0A427N0K0), FHS26_002397 (A0A427N0M4), FHS26_002394 (A0A427N0M6)

Pathway: adenosylcobalamin biosynthesis (cofactor biosynthesis) in Rhizobium pisi.
